L-threonine biosynthesis in Cellulomonas soli

Class: Amino-acid biosynthesis. Proteins placed by automatic annotation (unreviewed entries).

Sub-pathway: L-threonine from L-aspartate
Step 1 of 5: aspartate kinase (EC 2.7.2.4). Genes: CSO01_34490 (A0A512PHQ9)
  L-aspartate + ATP = 4-phospho-L-aspartate + ADP [RHEA:23776]
Step 2 of 5: aspartate-semialdehyde dehydrogenase (EC 1.2.1.11). Genes: asd (CSO01_34500, A0A512PHR4)
  L-aspartate 4-semialdehyde + phosphate + NADP(+) = 4-phospho-L-aspartate + NADPH + H(+) [RHEA:24284]
Step 3 of 5: homoserine dehydrogenase (EC 1.1.1.3). Genes: thrA (CSO01_26720, A0A512PFI6)
  L-homoserine + NAD(+) = L-aspartate 4-semialdehyde + NADH + H(+) [RHEA:15757]
  L-homoserine + NADP(+) = L-aspartate 4-semialdehyde + NADPH + H(+) [RHEA:15761]
Step 4 of 5: homoserine kinase (EC 2.7.1.39). Genes: thrB (CSO01_26700, A0A512PFH1)
  L-homoserine + ATP = O-phospho-L-homoserine + ADP + H(+) [RHEA:13985]
Step 5 of 5: threonine synthase (EC 4.2.3.1). Genes: CSO01_26710 (A0A512PFJ2)
  O-phospho-L-homoserine + H2O = L-threonine + phosphate [RHEA:10840]
